Organism: Saccharomyces cerevisiae S288C

Components:
- COA1 (Cytochrome c oxidase assembly factor 1, UniProt P40452)
- PIB2 (Glutamine sensor PIB2, UniProt P53191)

Evidence: machine learning method evidence used in automatic assertion (ECO:0008004)

Complex: Predicted complex COA1-PIB2
Complex Portal accession: CPX-27105